A KEGG organism pathway
Organism: Idiomarina abyssalis (Prokaryotes > Bacteria > other Gammaproteobacteria > Idiomarina)
Genes are placed on KEGG's reference pathway by orthology. The organism may not use every step.
Only part of this genome's gene assignments is listed here.

[Reaction sequence 1]
(1) UDP-glucose => UDP-glucuronate. UDP-glucose + H2O + 2 NAD+ <=> UDP-glucuronate + 2 NADH + 2 H+ (R00286, EC 1.1.1.22). Catalysed by UDPglucose 6-dehydrogenase: K5X84_02475.
(2) UDP-glucuronate <=> UDP-D-galacturonate (R01385, EC 5.1.3.6). Catalysed by UDP-glucuronate 4-epimerase: K5X84_02570.

[Further reactions]
* D-Glucuronolactone <=> D-Glucarate. D-Glucuronolactone + NAD+ + 2 H2O <=> D-Glucarate + NADH + H+ (R02957, EC 1.2.1.3). Catalysed by aldehyde dehydrogenase (NAD+): K5X84_09475.
* 2,5-Dioxopentanoate <=> 2-Oxoglutarate. 2,5-Dioxopentanoate + NADP+ + H2O <=> 2-Oxoglutarate + NADPH + H+ (R00264, EC 1.2.1.3). Catalysed by aldehyde dehydrogenase (NAD+): K5X84_09475.

The pathway described above: Ascorbate and aldarate metabolism - Idiomarina abyssalis
KEGG pathway iab00053
Class: Metabolism > Carbohydrate metabolism

[Modules complete in this genome]
* UDP-GlcA/GalA biosynthesis, UDP-Glc => UDP-GlcA => UDP-GalA (M00999)
